A KEGG organism pathway
Organism: Mya arenaria (softshell) (Eukaryotes > Animals > other Protostomes > Mollusks)
The steps and any description are KEGG's general ones. This genome's genes are matched to them by orthology.
Only part of this genome's gene assignments is listed here.

Interactions and regulation (reference wiring, genes placed by orthology)
Key: -> activation, -| inhibition, => induced expression, =| repressed expression, --- binding, -+- dissociation, ..> indirect effect, -/- lost interaction, ... state change.
128213060 [PTK2] -> 128214652 [FYN]/128214905 [FYN]/128214927 [FYN]
128215070 [F11R] --- 128215070 [F11R]
128215070 [F11R] -> 128237195 [AF6]; 128217639 [RAPGEF2]; the complex of 128242884 [PARD6] + 128246719 [PRKCI]
128218125 [NTN1] --- 128205241 [UNC5]
128205241 [UNC5] -> 128246448 [PTPN11]
128213060 [PTK2] -> 128205241 [UNC5] (phosphorylation)
128211754 [SLIT2] --- 128234605 [ROBO2]
128234605 [ROBO2] -> 128223952 [ABL1]
128234605 [ROBO2] -| 128207704 [AKT]
128223952 [ABL1] -| 128240585 [CTNNB1] (phosphorylation)
128207704 [AKT] -| 128234307 [GSK3B] (phosphorylation)
128234307 [GSK3B] -| 128240585 [CTNNB1] (phosphorylation)
128234607 [ROBO3] -> 128234605 [ROBO2]
128216750 [PAK3]/128214073 [PAK5] -> 128214096 [ACTB_G1]/128227213 [ACTB_G1]/128230836 [ACTB_G1]
128226653 [EPB41L1_2_3] --- 128224829 [SPTAN]
128208078 [CDC42]/128246437 [CDC42] -> 128224834 [BAIAP2]
128224834 [BAIAP2] -> 128214096 [ACTB_G1]/128227213 [ACTB_G1]/128230836 [ACTB_G1] (indirect effect)
128232891 [PXN] -| 128230617 [ARF6]
128230617 [ARF6] -> 128206985 [RAC1] group (128206985 [RAC1], 128208885 [RAC1], 128208891 [RAC1], 128210915 [RAC1], 128214326 [RAC1])
128214138 [PTPRF]/128223650 [PTPRS] --- 128214138 [PTPRF]/128223650 [PTPRS]
128214138 [PTPRF]/128223650 [PTPRS] -> 128220330 [CASK]
128234398 [NPHS1] --- 128234398 [NPHS1]
128234398 [NPHS1] -> the complex of 128242884 [PARD6] + 128246719 [PRKCI]
128226761 [ARPC5] group (128226761 [ARPC5], 128227244 [ARPC5], 128230626 [ARPC3], 128217572 [ARPC1A_B], 128237829 [ACTR3], 128208070 [ACTR2], 128236744 [ARPC2]) -> 128214096 [ACTB_G1]/128227213 [ACTB_G1]/128230836 [ACTB_G1]
128229215 [NTRK3] --- 128223650 [PTPRS]
128223650 [PTPRS] -> 128240585 [CTNNB1] (dephosphorylation)
128206985 [RAC1] group -> 128213060 [PTK2]; 128232891 [PXN]; 128231828 [MYLK] (indirect effect)
128206985 [RAC1] group -> 128236631 [RDX]; 128208794 [ACTN1_4]
128208794 [ACTN1_4] --- 128214096 [ACTB_G1]/128227213 [ACTB_G1]/128230836 [ACTB_G1]
128236631 [RDX] --- 128214096 [ACTB_G1]/128227213 [ACTB_G1]/128230836 [ACTB_G1]
128237195 [AF6] -> 128212780 [SSX2IP]; 128208794 [ACTN1_4]; 128230415 [VCL]; 128208078 [CDC42]/128246437 [CDC42]
128212780 [SSX2IP] -> 128214096 [ACTB_G1]/128227213 [ACTB_G1]/128230836 [ACTB_G1]
128208794 [ACTN1_4] -> 128214096 [ACTB_G1]/128227213 [ACTB_G1]/128230836 [ACTB_G1]
128208078 [CDC42]/128246437 [CDC42] -> 128228154 [IQGAP1] (indirect effect)
128230415 [VCL] -> 128214096 [ACTB_G1]/128227213 [ACTB_G1]/128230836 [ACTB_G1]
128220330 [CASK] -> 128214096 [ACTB_G1]/128227213 [ACTB_G1]/128230836 [ACTB_G1] (indirect effect)
128240538 [MPP6] -> 128214096 [ACTB_G1]/128227213 [ACTB_G1]/128230836 [ACTB_G1] (indirect effect)
128226653 [EPB41L1_2_3] -> 128214096 [ACTB_G1]/128227213 [ACTB_G1]/128230836 [ACTB_G1] (indirect effect)
128222877 [PIK3R1_2_3] -> 128207704 [AKT] (indirect effect)
128222877 [PIK3R1_2_3] -> 128211568 [PDPK1] (indirect effect)
128211568 [PDPK1] -> 128207704 [AKT] (indirect effect)

Genes
128231828: myosin-light-chain kinase [K00907; EC 2.7.11.18]
128240585: catenin beta 1 [K02105]
128222877: phosphatidylinositol 3-kinase regulatory subunit gamma-like [K02649]
128202729: classical protein kinase C alpha type [K02677; EC 2.7.11.13]
128234307: glycogen synthase kinase 3 beta [K03083; EC 2.7.11.26]
128213804: TNF receptor-associated factor 6-like [K03175; EC 2.3.2.27]
128213900: TNF receptor-associated factor 6-A-like [K03175; EC 2.3.2.27]
128228623: Ras GTPase-activating protein 1 [K04352]
128234602: uncharacterized protein LOC128234602 isoform X1 [K04362; EC 2.7.10.1]
128226805: mitogen-activated protein kinase kinase 1 [K04368; EC 2.7.12.2]
128206985: ras-related C3 botulinum toxin substrate 1-like [K04392]
128208885: ras-related C3 botulinum toxin substrate 1-like [K04392]
128208891: ras-related protein Rac1-like isoform X1 [K04392]
128210915: ras-related C3 botulinum toxin substrate 1 [K04392]
128214326: ras-related protein ced-10-like [K04392]
128208078: cell division control protein 42 homolog isoform X1 [K04393]
128246437: cdc42 homolog isoform X1 [K04393]
128207704: RAC serine/threonine-protein kinase [K04456; EC 2.7.11.1]
128234374: amyloid beta A4 protein [K04520]
128216664: potassium voltage-gated channel subfamily A member 1-like [K04874]
128216946: potassium voltage-gated channel protein Shaker-like [K04874]
128231940: potassium voltage-gated channel subfamily A member 7-like isoform X1 [K04874]
128229215: neurotrophic tyrosine kinase, receptor type 3 [K05101; EC 2.7.10.1]
128224834: BAI1-associated protein 2 [K05627]
128214096: actin, cytoplasmic-like [K05692]
128227213: actin-5-like [K05692]
128230836: actin-5-like [K05692]
128214138: receptor-type tyrosine-protein phosphatase F [K05695; EC 3.1.3.48]
128208794: actinin alpha 1/4 [K05699]
128230415: vinculin [K05700]
128237195: afadin [K05702]
128214652: tyrosine-protein kinase SRK2-like [K05703; EC 2.7.10.2]
128214905: tyrosine-protein kinase SRK2-like [K05703; EC 2.7.10.2]
128214927: tyrosine-protein kinase SRK2-like [K05703; EC 2.7.10.2]
128232290: integrin beta 1 [K05719]
128213060: focal adhesion kinase 1-like isoform X1 [K05725; EC 2.7.10.2]
128227152: C-terminal Src kinase [K05728; EC 2.7.10.4]
128222975: guanine nucleotide exchange factor VAV [K05730]
128216750: p21-activated kinase 3 [K05733; EC 2.7.11.1]
128214073: serine/threonine-protein kinase PAK 4-like [K05736; EC 2.7.11.1]
128226761: actin-related protein 2/3 complex subunit 5-like [K05754]
128227244: actin-related protein 2/3 complex subunit 5-like [K05754]
128230626: actin related protein 2/3 complex, subunit 3 [K05756]
128217572: actin-related protein 2/3 complex subunit 1A-A-like [K05757]
128236744: actin related protein 2/3 complex, subunit 2 [K05758]
128232891: paxillin [K05760]
128236631: radixin [K05762]
128246719: atypical protein kinase C iota type [K06069; EC 2.7.11.13]
128212780: synovial sarcoma, X breakpoint 2 interacting protein [K06085]
128215070: junctional adhesion molecule 1 [K06089]
128242884: partitioning defective protein 6 [K06093]
128214665: multiple PDZ domain protein [K06095]
128220330: calcium/calmodulin-dependent serine protein kinase [K06103; EC 2.7.11.1]
128224829: spectrin alpha, non-erythrocytic (fodrin) [K06114]
128208803: spectrin beta chain-like isoform X1 [K06115]
128211568: 3-phosphoinositide dependent protein kinase-1 [K06276; EC 2.7.11.1]
128235379: neural cell adhesion molecule [K06491]
128223952: abelson tyrosine-protein kinase 1 [K06619; EC 2.7.10.2]
128234605: roundabout, axon guidance receptor 2 [K06754]
128234607: roundabout, axon guidance receptor 3 [K06755]
128223650: receptor-type tyrosine-protein phosphatase S [K06778; EC 3.1.3.48]
128217879: plexin-A1-like isoform X1 [K06820]
128211754: slit 2 [K06839]
128218125: netrin 1 [K06843]
128246448: tyrosine-protein phosphatase non-receptor type 11 [K07293; EC 3.1.3.48]
128205959: tubulin alpha-1A chain [K07374]
128216942: tubulin alpha-1A chain-like [K07374]
128217010: tubulin alpha-1A chain-like [K07374]
128227775: tubulin alpha-3 chain-like [K07374]
128241814: tubulin alpha-3 chain-like [K07374]
128218904: tubulin beta-4B chain-like [K07375]
128219607: tubulin beta chain-like [K07375]
128220492: tubulin beta chain-like [K07375]
128242794: tubulin beta-4B chain-like [K07375]
128202941: liver carboxylesterase 1F-like [K07378]
128234384: contactin associated protein-like 2 [K07380]
128205241: netrin receptor unc-5 [K07521]
128230617: ADP-ribosylation factor 6 [K07941]
128217639: Rap guanine nucleotide exchange factor 2 [K08018]
128209128: myosin heavy chain 9/10/11/14 [K10352]
128207289: dynein light chain 2, cytoplasmic-like [K10418]
128229892: dynein light chain 2, cytoplasmic [K10418]
128230094: dynein light chain 2, cytoplasmic-like [K10418]
128235343: dynein light chain LC6, flagellar outer arm-like [K10418]
128236024: myosin light chain 6 [K12751]
128214533: myosin regulatory light chain 9 [K12755]
128216422: ELKS/RAB6-interacting/CAST family member 1 [K16072]
128226870: gliomedin [K16364]
128228154: Ras GTPase-activating-like protein IQGAP1 [K16848]
128208070: actin-related protein 2 [K17260]
128237829: actin-related protein 3 [K18584]
128244989: metastasis suppressor protein 1 [K20128]
128217498: glutamate receptor-interacting protein [K20251]
128226653: band 4.1-like protein 1/2/3 [K23961]
128234398: nephrin [K24496]
128240538: MAGUK p55 subfamily member 6 [K28619]

This pathway is IgSF CAM signaling - Mya arenaria (softshell).
KEGG pathway maea04517
